Monoterpene biosynthesis

Organism: Glycine max
Source: Plant Reactome R-GMA-1119274; GO: monoterpene biosynthetic process (GO:0043693)

Inferred computationally, by protein orthology, from the curated rice pathway; names of forms and residue numbers follow that pathway's proteins.

Parent pathway: Secondary metabolism

Steps:

Step 1: (-)-(4S)-limonene synthase (plastid)
Equation: GPP => (-)-limonene + PPi
Takes place in: plastid stroma
Catalyst: LOC100801105, (4S)-limonene synthase activity (EC 4.2.3.16)
Where:
  GPP = geranyl diphosphate
  (-)-limonene = (4S)-limonene

Members (1): LOC100801105